Glycerol degradation via glycerol kinase pathway in Hypholoma sublateritium FD-334 SS-4

Class: Polyol metabolism. Proteins placed by automatic annotation (unreviewed entries).

Other members. Genes: HYPSUDRAFT_129649 (A0A0D2PI89)
